Organism: Thiopseudomonas denitrificans. Proteins placed by automatic annotation (unreviewed entries).

Sub-pathway: precorrin-2 from uroporphyrinogen III
Step 1 of 1: uroporphyrinogen-III C-methyltransferase (EC 2.1.1.107); sirohydrochlorin ferrochelatase (EC 4.99.1.4); precorrin-2 dehydrogenase (EC 1.3.1.76). Genes: cysG (DFQ45_102213, A0A4R6U4N3)
  uroporphyrinogen III + 2 S-adenosyl-L-methionine = precorrin-2 + 2 S-adenosyl-L-homocysteine + H(+) [RHEA:32459]
  siroheme + 2 H(+) = sirohydrochlorin + Fe(2+) [RHEA:24360]
  precorrin-2 + NAD(+) = sirohydrochlorin + NADH + 2 H(+) [RHEA:15613]

Pathway: siroheme biosynthesis (porphyrin-containing compound metabolism) in Thiopseudomonas denitrificans.
